Parathyroid hormone synthesis, secretion and action - Balaenoptera musculus (blue whale)
KEGG pathway bmus04928
Organism: Balaenoptera musculus (blue whale) (Eukaryotes > Animals > Mammals > Artiodactyla)
Genes are placed on KEGG's reference pathway by orthology. The organism may not use every step.
Class: Organismal Systems > Endocrine system

Parathyroid hormone (PTH) is a key regulator of calcium and phosphorus homeostasis. The principal regulators of PTH secretion are extracellular ionized calcium (Ca2+) and 1,25-dihydroxyvitamin D (1,25(OH)2D3). Under conditions of dietary Ca restriction, a decrement in serum Ca concentration induces release of PTH from the parathyroid gland. PTH acts on bone and kidney to stimulate bone turnover, increase the circulating levels of 1,25(OH)2D3 and calcium and inhibit the reabsorption of phosphate from the glomerular filtrate. This hormone exerts its actions via binding to the PTH/PTH-related peptide receptor (PTH1R). PTH1R primarily activates two sub-types of heterotrimeric Gproteins: Gs and Gq , which in turn regulate the activity of adenylyl cyclases and phospholipase C (PLC) that control the flow of cAMP/PKA and IP/PKC signaling cascades, respectively.

## Interactions and regulation (reference wiring, genes placed by orthology)
* Key: -> activation, -| inhibition, => induced expression, =| repressed expression, --- binding, -+- dissociation, ..> indirect effect, -/- lost interaction, ... state change.
* Calcium cation -> CASR
* CASR -> GNAI3/GNAI1/GNAI2; GNAQ/GNA11
* GNAI3/GNAI1/GNAI2 -| ADCY1 group (ADCY1, ADCY2, ADCY3, ADCY4, ADCY5, ADCY6, ADCY7, ADCY8, ADCY9)
* ADCY1 group -> 3',5'-Cyclic AMP
* GNAQ/GNA11 -> PLCB4 group (PLCB4, PLCB1, PLCB2, PLCB3)
* PLCB4 group -> D-myo-Inositol 1,4,5-trisphosphate
* D-myo-Inositol 1,4,5-trisphosphate -> ITPR1/ITPR2/ITPR3
* GCM1/GCM2 => PTH
* MAFB => PTH
* GATA3 => PTH
* SP1 => PTH
* FGF23 -> FGFR1
* FGFR1 --- KL
* Calcitriol -> VDR
* VDR =| PTH
* MAPK3/MAPK1 -> EGR1
* EGR1 =| PTH
* the complex of FGFR1 + KL -> MAPK3/MAPK1 (indirect effect)
* MAPK3/MAPK1 -> SGK1/118889154 [SGK1] (phosphorylation)
* MAPK3/MAPK1 -| 118901854 [CYP27B1] (indirect effect)
* MAPK3/MAPK1 -> 118881970 [CYP24A1] (indirect effect)
* SGK1/118889154 [SGK1] -> WNK4 group (WNK4, WNK3, WNK2, WNK1); NHERF1 (phosphorylation)
* WNK4 group -> TRPV5; STK39/OXSR1 (phosphorylation)
* STK39/OXSR1 -> SLC12A3 (phosphorylation)
* Calcium cation -> PRKCA/PRKCB/PRKCG
* PRKCA/PRKCB/PRKCG -> TRPV5; NHERF1 (phosphorylation)
* SLC34A1/SLC34A2/SLC34A3 --- NHERF1
* PTH -> PTH1R
* PTH1R -> ARRB2/ARRB1; GNAQ/GNA11; GNAS/118882033 [GNAS]; GNA12/GNA13; GNAI3/GNAI1/GNAI2
* PLCB4 group -> Diacylglycerol
* Diacylglycerol -> PRKCA/PRKCB/PRKCG
* GNA12/GNA13 -> ARHGEF1/ARHGEF11/AKAP13
* ARHGEF1/ARHGEF11/AKAP13 -> RHOA
* RHOA -> PLD2/PLD1
* GNAS/118882033 [GNAS] -> ADCY1 group
* 3',5'-Cyclic AMP -> PRKACA/PRKACB
* PRKACA/PRKACB -> 118901854 [CYP27B1] (indirect effect)
* PRKACA/PRKACB -| 118881970 [CYP24A1]; MEF2A/MEF2C/MEF2D (indirect effect)
* PRKACA/PRKACB -> TRPV5; NHERF1; NACA/118883397 [EGD2]; CREB1 group (CREB1, ATF2, CREB3L3, CREB3, CREB3L4, CREB3L1, CREB3L2, ATF4, CREB5, ATF6B); RUNX2 (phosphorylation)
* PRKACA/PRKACB => NR4A2 (indirect effect)
* NR4A2 => FGF23
* MEF2A/MEF2C/MEF2D => SOST
* RUNX2 => MMP13
* CREB1 group => TNFSF11; BCL2; CDKN1A; FOS
* ARRB2/ARRB1 -> ARAF/BRAF/RAF1
* ARAF/BRAF/RAF1 -> MAP2K1 (phosphorylation)
* MAP2K1 -> MAPK3/MAPK1 (phosphorylation)
* GNAI3/GNAI1/GNAI2 -> MMP14 group (MMP14, MMP15, MMP16, MMP17, MMP24, MMP25)
* MMP14 group -> HBEGF
* HBEGF -> EGFR
* EGFR -> MAPK3/MAPK1 (indirect effect)
* PTHLH -> PTH1R
* the complex of NACA/118883397 [EGD2] + JUND => BGLAP; LRP5/LRP6
* FOS --- RUNX2

## Genes
* PLD2 (118886919): phospholipase D2 isoform X1 [K01115; EC 3.1.4.4]
* PLD1 (118894404): phospholipase D1 isoform X1 [K01115; EC 3.1.4.4]
* BCL2 (118880049): apoptosis regulator Bcl-2 isoform X1 [K02161]
* PRKCA (118886504): protein kinase C alpha type isoform X1 [K02677; EC 2.7.11.13]
* LRP5 (118899697): low density lipoprotein receptor-related protein 5/6 [K03068]
* LRP6 (118902479): low density lipoprotein receptor-related protein 5/6 [K03068]
* 118883397: nascent polypeptide-associated complex subunit alpha [K03626]
* NACA (118901710): nascent polypeptide-associated complex subunit alpha [K03626]
* PRKACA (118892306): cAMP-dependent protein kinase catalytic subunit alpha [K04345; EC 2.7.11.11]
* PRKACB (118903730): cAMP-dependent protein kinase catalytic subunit beta isoform X1 [K04345; EC 2.7.11.11]
* GNA12 (118880853): guanine nucleotide-binding protein subunit alpha-12 [K04346]
* EGFR (118900495): epidermal growth factor receptor isoform X1 [K04361; EC 2.7.10.1]
* FGFR1 (118887767): fibroblast growth factor receptor 1 isoform X1 [K04362; EC 2.7.10.1]
* BRAF (118900685): serine/threonine-protein kinase B-raf isoform X1 [K04365; EC 2.7.11.1]
* RAF1 (118904127): RAF proto-oncogene serine/threonine-protein kinase isoform X1 [K04366; EC 2.7.11.1]
* MAP2K1 (118891063): dual specificity mitogen-activated protein kinase kinase 1 [K04368; EC 2.7.12.2]
* MAPK3 (118880663): mitogen-activated protein kinase 3 isoform X1 [K04371; EC 2.7.11.24]
* MAPK1 (118906690): mitogen-activated protein kinase 1 [K04371; EC 2.7.11.24]
* ATF4 (118901599): cyclic AMP-dependent transcription factor ATF-4 [K04374]
* FOS (118890999): proto-oncogene protein c-fos [K04379]
* ARRB2 (118887107): beta-arrestin-2 isoform X1 [K04439]
* ARRB1 (118899132): beta-arrestin-1 isoform X1 [K04439]
* JUND (118893017): transcription factor jun-D [K04449]
* ATF2 (118898040): cyclic AMP-dependent transcription factor ATF-2 [K04450]
* MEF2C (118892185): MADS-box transcription enhancer factor 2C [K04454]
* RHOA (118903118): transforming protein RhoA [K04513]
* PTH1R (118903924): parathyroid hormone/parathyroid hormone-related peptide receptor isoform X1 [K04585]
* CASR (118894945): extracellular calcium-sensing receptor [K04612]
* GNAI3 (118891009): guanine nucleotide-binding protein G(i) subunit alpha [K04630]
* GNAI1 (118900592): guanine nucleotide-binding protein G(i) subunit alpha-1 [K04630]
* GNAI2 (118903884): guanine nucleotide-binding protein G(i) subunit alpha-2 [K04630]
* GNAS (118882031): guanine nucleotide-binding protein G(s) subunit alpha isoforms XLas isoform X1 [K04632]
* 118882033: neuroendocrine secretory protein 55-like [K04632]
* GNAQ (118897318): guanine nucleotide-binding protein G(q) subunit alpha [K04634]
* GNA11 (118892955): guanine nucleotide-binding protein subunit alpha-11 [K04635]
* GNA13 (118886324): guanine nucleotide-binding protein subunit alpha-13 isoform X1 [K04639]
* SP1 (118901868): transcription factor Sp1 [K04684]
* ITPR1 (118903530): inositol 1,4,5-triphosphate receptor type 1 [K04958]
* ITPR2 (118901583): inositol 1,4,5-triphosphate receptor type 2 [K04959]
* ITPR3 (118903133): inositol 1,4,5-triphosphate receptor type 3 [K04960]
* TRPV5 (118900731): transient receptor potential cation channel subfamily V member 5 [K04974]
* PTH (118899934): parathyroid hormone [K05261]
* TNFSF11 (118884331): tumor necrosis factor ligand superfamily member 11 [K05473]
* PLCB4 (118881432): LOW QUALITY PROTEIN: 1-phosphatidylinositol 4,5-bisphosphate phosphodiesterase beta-4 [K05858; EC 3.1.4.11]
* PLCB1 (118881571): 1-phosphatidylinositol 4,5-bisphosphate phosphodiesterase beta-1 isoform X1 [K05858; EC 3.1.4.11]
* PLCB2 (118889857): LOW QUALITY PROTEIN: 1-phosphatidylinositol 4,5-bisphosphate phosphodiesterase beta-2 [K05858; EC 3.1.4.11]
* PLCB3 (118899866): 1-phosphatidylinositol 4,5-bisphosphate phosphodiesterase beta-3 [K05858; EC 3.1.4.11]
* CREB1 (118898344): cyclic AMP-responsive element-binding protein 1 isoform X1 [K05870]
* CDKN1A (118903446): cyclin-dependent kinase inhibitor 1 [K06625]
* 118881970: 1,25-dihydroxyvitamin D(3) 24-hydroxylase, mitochondrial [K07436; EC 1.14.15.16]
* 118901854: 25-hydroxyvitamin D-1 alpha hydroxylase, mitochondrial [K07438; EC 1.14.15.18]
* MMP14 (118890456): matrix metalloproteinase-14 [K07763; EC 3.4.24.80]
* MMP13 (118899400): matrix metalloproteinase-13 (collagenase 3) [K07994; EC 3.4.24.-]
* MMP15 (118885823): matrix metalloproteinase-15 (membrane-inserted) [K07995; EC 3.4.24.-]
* MMP16 (118883245): matrix metalloproteinase-16 (membrane-inserted) [K07996; EC 3.4.24.-]
* MMP17 (118880394): matrix metalloproteinase-17 (membrane-inserted) [K07997; EC 3.4.24.-]
* MMP24 (118880985): matrix metalloproteinase-24 (membrane-inserted) [K08002; EC 3.4.24.-]
* MMP25 (118881632): matrix metalloproteinase-25 (membrane-inserted) [K08003; EC 3.4.24.-]
* ADCY1 (118900990): adenylate cyclase type 1 isoform X1 [K08041; EC 4.6.1.1]
* ADCY2 (118893277): adenylate cyclase type 2 isoform X1 [K08042; EC 4.6.1.1]
* ADCY3 (118905966): adenylate cyclase type 3 isoform X1 [K08043; EC 4.6.1.1]
* ADCY4 (118891059): adenylate cyclase type 4 isoform X1 [K08044; EC 4.6.1.1]
* ADCY5 (118894820): adenylate cyclase type 5 isoform X1 [K08045; EC 4.6.1.1]
* ADCY6 (118902170): adenylate cyclase type 6 isoform X1 [K08046; EC 4.6.1.1]
* ADCY7 (118884739): LOW QUALITY PROTEIN: adenylate cyclase type 7 [K08047; EC 4.6.1.1]
* ADCY8 (118883477): adenylate cyclase type 8 isoform X1 [K08048; EC 4.6.1.1]
* ADCY9 (118881054): adenylate cyclase type 9 [K08049; EC 4.6.1.1]
* HBEGF (118892425): heparin-binding EGF-like growth factor [K08523]
* RXRA (118896730): retinoic acid receptor RXR-alpha isoform X1 [K08524]
* RXRB (118903615): retinoic acid receptor RXR-beta isoform X1 [K08525]
* RXRG (118885949): retinoic acid receptor RXR-gamma isoform X1 [K08526]
* VDR (118902138): vitamin D3 receptor [K08539]
* NR4A2 (118898390): nuclear receptor subfamily 4 group A member 2 [K08558]
* STK39 (118898435): LOW QUALITY PROTEIN: STE20/SPS1-related proline-alanine-rich protein kinase [K08835; EC 2.7.11.1]
* OXSR1 (118903591): serine/threonine-protein kinase OSR1 isoform X1 [K08835; EC 2.7.11.1]
* ARAF (118888277): serine/threonine-protein kinase A-Raf [K08845; EC 2.7.11.1]
* WNK4 (118886148): serine/threonine-protein kinase WNK4 isoform X1 [K08867; EC 2.7.11.1]
* WNK3 (118888288): serine/threonine-protein kinase WNK3 [K08867; EC 2.7.11.1]
* WNK2 (118896847): serine/threonine-protein kinase WNK2 isoform X1 [K08867; EC 2.7.11.1]
* WNK1 (118902329): LOW QUALITY PROTEIN: serine/threonine-protein kinase WNK1 [K08867; EC 2.7.11.1]
* MAFB (118881214): transcription factor MAFB [K09036]
* CREB5 (118900738): cyclic AMP-responsive element-binding protein 5 isoform X1 [K09047]
* CREB3L3 (118893647): cyclic AMP-responsive element-binding protein 3-like protein 3 [K09048]
* CREB3 (118896763): cyclic AMP-responsive element-binding protein 3 isoform X1 [K09048]
* CREB3L4 (118898110): cyclic AMP-responsive element-binding protein 3-like protein 4 isoform X1 [K09048]
* CREB3L1 (118898829): cyclic AMP-responsive element-binding protein 3-like protein 1 isoform X1 [K09048]
* CREB3L2 (118900696): cyclic AMP-responsive element-binding protein 3-like protein 2 [K09048]
* ATF6B (118904398): cyclic AMP-dependent transcription factor ATF-6 beta [K09049]
* EGR1 (118892942): early growth response protein 1 [K09203]
* MEF2A (118890004): MADS-box transcription enhancer factor 2A [K09260]
* MEF2D (118883235): MADS-box transcription enhancer factor 2D [K09262]
* RUNX2 (118904096): runt-related transcription factor 2 [K09278]
* ARHGEF1 (118885751): Rho guanine nucleotide exchange factor 1 [K12330]
* ARHGEF11 (118890513): Rho guanine nucleotide exchange factor 11 [K12331]
* PDE4D (118891813): cAMP-specific 3',5'-cyclic phosphodiesterase 4D isoform X1 [K13293; EC 3.1.4.53]
* PDE4A (118893039): cAMP-specific 3',5'-cyclic phosphodiesterase 4A isoform X1 [K13293; EC 3.1.4.53]
* PDE4C (118893479): cAMP-specific 3',5'-cyclic phosphodiesterase 4C isoform X1 [K13293; EC 3.1.4.53]
* PDE4B (118902032): cAMP-specific 3',5'-cyclic phosphodiesterase 4B isoform X1 [K13293; EC 3.1.4.53]
* 118889154: LOW QUALITY PROTEIN: serine/threonine-protein kinase Sgk1-like [K13302; EC 2.7.11.1]
* SGK1 (118905080): serine/threonine-protein kinase Sgk1 isoform X1 [K13302; EC 2.7.11.1]
* NHERF1 (118886852): sodium/hydrogen exchange regulatory cofactor NHE-RF1 [K13365]
* SLC12A3 (118885658): solute carrier family 12 member 3 isoform X1 [K14426]
* SLC34A1 (118893453): sodium-dependent phosphate transport protein 2A [K14683]
* SLC34A2 (118896175): sodium-dependent phosphate transport protein 2B isoform X1 [K14683]
* SLC34A3 (118897107): sodium-dependent phosphate transport protein 2C [K14683]
* KL (118884437): LOW QUALITY PROTEIN: klotho [K14756; EC 3.2.1.31]
* AKAP13 (118890841): A-kinase anchor protein 13 [K16529]
* SOST (118887061): sclerostin [K16834]
* GATA3 (118890555): GATA-binding protein 3 [K17895]
* PRKCB (118881786): protein kinase C beta type isoform X1 [K19662; EC 2.7.11.13]
* PRKCG (118884764): protein kinase C gamma type [K19663; EC 2.7.11.13]
* GCM1 (118904148): chorion-specific transcription factor GCM [K21598]
* GCM2 (118904168): chorion-specific transcription factor GCM [K21598]
* FGF23 (118902694): fibroblast growth factor 23 [K22428]
* PTHLH (118902220): parathyroid hormone-related hormone [K22608]
* BGLAP (118897946): osteocalcin [K22609]
